NAD(+) biosynthesis in Devosia ginsengisoli

Class: Cofactor biosynthesis. Proteins placed by automatic annotation (unreviewed entries).

Sub-pathway: nicotinate D-ribonucleotide from nicotinate
Step 1 of 1: nicotinate phosphoribosyltransferase (EC 6.3.4.21). Genes: pncB (FPZ08_17425, A0A5B8LW82)
  5-phospho-alpha-D-ribose 1-diphosphate + nicotinate + ATP + H2O = nicotinate beta-D-ribonucleotide + ADP + phosphate + diphosphate [RHEA:36163]

Sub-pathway: quinolinate from iminoaspartate
Step 1 of 1: quinolinate synthase (EC 2.5.1.72). Genes: nadA (FPZ08_12745, A0A5B8LVU0)
  iminosuccinate + dihydroxyacetone phosphate = quinolinate + phosphate + 2 H2O + H(+) [RHEA:25888]

Sub-pathway: nicotinate D-ribonucleotide from quinolinate
Step 1 of 1: nicotinate-nucleotide diphosphorylase (carboxylating) (EC 2.4.2.19). Genes: nadC (FPZ08_02475, A0A5B8LR71)
  nicotinate beta-D-ribonucleotide + CO2 + diphosphate = quinolinate + 5-phospho-alpha-D-ribose 1-diphosphate + 2 H(+) [RHEA:12733]

Sub-pathway: deamido-NAD(+) from nicotinate D-ribonucleotide
Step 1 of 1: nicotinate-nucleotide adenylyltransferase (EC 2.7.7.18). Genes: nadD (FPZ08_15505, A0A5B8M087)
  nicotinate beta-D-ribonucleotide + ATP + H(+) = deamido-NAD(+) + diphosphate [RHEA:22860]

Sub-pathway: NAD(+) from deamido-NAD(+) (L-Gln route)
Step 1 of 1: NAD(+) synthase (glutamine-hydrolyzing) (EC 6.3.5.1). Genes: nadE (FPZ08_02395, A0A5B8LN31)
  deamido-NAD(+) + L-glutamine + ATP + H2O = L-glutamate + AMP + diphosphate + NAD(+) + H(+) [RHEA:24384]
